# Protein processing in endoplasmic reticulum - Zootoca vivipara (common lizard)
KEGG pathway zvi04141
Organism: Zootoca vivipara (common lizard) (Eukaryotes > Animals > Reptiles > Squamata)
The steps and any description are KEGG's general ones. This genome's genes are matched to them by orthology.
Class: Genetic Information Processing > Folding, sorting and degradation

The endoplasmic reticulum (ER) is a subcellular organelle where proteins are folded with the help of lumenal chaperones. Newly synthesized peptides enter the ER via the sec61 pore and are glycosylated. Correctly folded proteins are packaged into transport vesicles that shuttle them to the Golgi complex. Misfolded proteins are retained within the ER lumen in complex with molecular chaperones. Proteins that are terminally misfolded bind to BiP and are directed toward degradation through the proteasome in a process called ER-associated degradation (ERAD). Accumulation of misfolded proteins in the ER causes ER stress and activates a signaling pathway called the unfolded protein response (UPR). In certain severe situations, however, the protective mechanisms activated by the UPR are not sufficient to restore normal ER function and cells die by apoptosis.

[Interactions and regulation (reference wiring, genes placed by orthology)]
- SEC13/SEC31A binds SEC23B group (SEC23B, SEC23A, SEC24A, SEC24D, SEC24B, SEC24C) and SAR1B/SAR1A.
- PREB activates SAR1B/SAR1A.
- ERO1A/ERO1B activates P4HB group (P4HB, PDIA4, PDIA6, ERP29, TXNDC5).
- BCAP31 binds the complex of SSR1/SSR2/118091090 [SSR4] + SEC61A1 group (SEC61A1, SEC61A2, SEC61B, SEC61G, 118091330 [SEC61B]).
- SVIP inhibits UBXN1 group (UBXN1, UBXN4, UBXN2A, UBXN6, NSFL1C) and NPLOC4.
- SVIP binds VCP/118079972 [VCP].
- UBXN1 group binds VCP/118079972 [VCP].
- NPLOC4 binds VCP/118079972 [VCP] and UFD1.
- EIF2AK3 phosphorylates EIF2S1.
- EIF2AK3 activates NFE2L2.
- EIF2S1 activates ATF4.
- ATF4 activates DDIT3 and PPP1R15A.
- PPP1R15A inhibits EIF2S1 by dephosphorylation.
- DDIT3 inhibits BCL2.
- NFE2L2 activates DDIT3.
- WFS1 inhibits ATF6/ATF6B.
- ATF6/ATF6B activates DDIT3.
- ERN1/ERN2 activates TRAF2/118076102 [TRAF2]/118078499 [TRAF2] and XBP1.
- TRAF2/118076102 [TRAF2]/118078499 [TRAF2] activates MAP3K5.
- MAP3K5 activates MAP2K7.
- MAP2K7 activates MAPK9/MAPK10/MAPK8.
- XBP1 activates DDIT3.
- BCL2 inhibits BAX/BAK1.
- BAX/BAK1 activates CAPN1/CAPN11/CAPN2.

[Genes]
- OST4 (118082913): dolichyl-diphosphooligosaccharide---protein glycosyltransferase subunit 4 [K00730]
- MOGS (118094292): mannosyl-oligosaccharide glucosidase [K01228; EC 3.2.1.106]
- MAN1A1 (118082169): mannosyl-oligosaccharide 1,2-alpha-mannosidase IA [K01230; EC 3.2.1.113]
- MAN1C1 (118086545): mannosyl-oligosaccharide 1,2-alpha-mannosidase IC [K01230; EC 3.2.1.113]
- MAN1A2 (118097670): mannosyl-oligosaccharide 1,2-alpha-mannosidase IB isoform X1 [K01230; EC 3.2.1.113]
- CAPN1 (118075673): calpain-1 catalytic subunit isoform X1 [K01367; EC 3.4.22.52]
- CAPN11 (118081772): calpain-11 [K01367; EC 3.4.22.52]
- NGLY1 (118091996): peptide-N(4)-(N-acetyl-beta- glucosaminyl)asparagine amidase [K01456; EC 3.5.1.52]
- BAX (118095300): apoptosis regulator BAX [K02159]
- BCL2 (118090513): apoptosis regulator Bcl-2 isoform X1 [K02161]
- SKP1 (118080358): S-phase kinase-associated protein 1 [K03094]
- 118081788: S-phase kinase-associated protein 1-like [K03094]
- 118076102: TNF receptor-associated factor 1-like [K03173; EC 2.3.2.27]
- TRAF2 (118077655): TNF receptor-associated factor 2-like [K03173; EC 2.3.2.27]
- 118078499: TNF receptor-associated factor 2-like isoform X1 [K03173; EC 2.3.2.27]
- EIF2S1 (118084405): translation initiation factor 2 subunit 1 [K03237]
- 118075568: heat shock 70 kDa protein-like [K03283]
- 118075569: heat shock 70 kDa protein II-like [K03283]
- 118088010: heat shock cognate 71 kDa protein-like isoform X1 [K03283]
- HSPA8 (118096699): heat shock cognate 71 kDa protein [K03283]
- CUL1 (118077678): cullin-1 isoform X1 [K03347]
- CAPN2 (118083208): calpain-2 catalytic subunit [K03853; EC 3.4.22.53]
- RBX1 (118091458): E3 ubiquitin-protein ligase RBX1 [K03868; EC 2.3.2.32]
- HSP90AA1 (118080471): heat shock protein HSP 90-alpha [K04079]
- HSP90AB1 (118081768): heat shock protein HSP 90-beta [K04079]
- ATF4 (118090901): cyclic AMP-dependent transcription factor ATF-4 [K04374]
- MAP3K5 (118082069): mitogen-activated protein kinase kinase kinase 5 isoform X1 [K04426; EC 2.7.11.25]
- MAP2K7 (118079984): dual specificity mitogen-activated protein kinase kinase 7 isoform X1 [K04431; EC 2.7.12.2]
- MAPK9 (118080395): mitogen-activated protein kinase 9 isoform X1 [K04440; EC 2.7.11.24]
- MAPK10 (118084127): mitogen-activated protein kinase 10 [K04440; EC 2.7.11.24]
- MAPK8 (118096231): mitogen-activated protein kinase 8 isoform X1 [K04440; EC 2.7.11.24]
- DDIT3 (118078524): LOW QUALITY PROTEIN: DNA damage-inducible transcript 3 protein [K04452]
- UBQLN4 (118075955): ubiquilin [K04523]
- UBQLN1 (118076738): ubiquilin [K04523]
- LOC118084889 (118084889): ubiquilin [K04523]
- LOC118084892 (118084892): ubiquilin [K04523]
- UBE2J2 (118087388): ubiquitin-conjugating enzyme E2 J2 [K04554; EC 2.3.2.23]
- UBE2G2 (118093848): ubiquitin-conjugating enzyme E2 G2 [K04555; EC 2.3.2.23]
- PRKN (118081953): E3 ubiquitin-protein ligase parkin [K04556; EC 2.3.2.31]
- 118091090: translocon-associated protein subunit delta-like [K04571]
- GANAB (118075843): neutral alpha-glucosidase AB isoform X1 [K05546; EC 3.2.1.207]
- NFE2L2 (118094341): nuclear factor erythroid 2-related factor 2 [K05638]
- UBE2D2 (118079344): ubiquitin-conjugating enzyme E2 D2 isoform X1 [K06689; EC 2.3.2.23]
- UBE2D3 (118084404): ubiquitin-conjugating enzyme E2 D3 isoform X1 [K06689; EC 2.3.2.23]
- UBE2D1 (118096307): ubiquitin-conjugating enzyme E2 D1 isoform X1 [K06689; EC 2.3.2.23]
- STT3B (118092227): dolichyl-diphosphooligosaccharide--protein glycosyltransferase subunit STT3B [K07151; EC 2.4.99.18]
- STT3A (118097132): dolichyl-diphosphooligosaccharide--protein glycosyltransferase subunit STT3A [K07151; EC 2.4.99.18]
- SEC61G (118077671): protein transport protein SEC61 subunit gamma and related proteins [K07342]
- MBTPS2 (118085613): membrane-bound transcription factor site-2 protease isoform X1 [K07765; EC 3.4.24.85]
- SAR1B (118080362): GTP-binding protein SAR1 [K07953; EC 3.6.5.-]
- SAR1A (118096131): GTP-binding protein SAR1 [K07953; EC 3.6.5.-]
- CANX (118080405): calnexin [K08054]
- PDIA3 (118093219): protein disulfide-isomerase A3 [K08056; EC 5.3.4.1]
- CALR3 (118085914): calreticulin [K08057]
- 118088720: calreticulin [K08057]
- CALR (118097681): calreticulin [K08057]
- PRKCSH (118097695): protein kinase C substrate 80K-H [K08288]
- MBTPS1 (118086542): membrane-bound transcription factor site-1 protease isoform X1 [K08653; EC 3.4.21.112]
- ERN1 (118079621): serine\/threonine-protein kinase\/endoribonuclease IRE1 isoform X1 [K08852; EC 2.7.11.1, 3.1.26.-]
- ERN2 (118093230): serine\/threonine-protein kinase\/endoribonuclease IRE2 [K08852; EC 2.7.11.1, 3.1.26.-]
- EIF2AK3 (118094363): eukaryotic translation initiation factor 2-alpha kinase 3 isoform X1 [K08860; EC 2.7.11.1]
- XBP1 (118076134): LOW QUALITY PROTEIN: X-box-binding protein 1 [K09027]
- ATF6B (118080979): cyclic AMP-dependent transcription factor ATF-6 beta isoform X1 [K09049]
- ATF6 (118089168): cyclic AMP-dependent transcription factor ATF-6 alpha [K09054]
- 118091330: protein transport protein SEC61 subunit beta [K09481]
- SEC61B (118095237): protein transport protein SEC61 subunit beta [K09481]
- HSPA4L (118083437): heat shock protein 110kDa [K09485]
- HSPH1 (118085231): heat shock protein 110kDa [K09485]
- HYOU1 (118096751): hypoxia up-regulated 1 [K09486]
- HSP90B1 (118091018): heat shock protein 90kDa beta [K09487]
- HSPA5 (118083872): endoplasmic reticulum chaperone BiP [K09490; EC 5.6.1.10]
- 118095053: DnaJ homolog subfamily A member 1 [K09502]
- DNAJA1 (118097726): DnaJ homolog subfamily A member 1 [K09502]
- DNAJA2 (118087161): dnaJ homolog subfamily A member 2 [K09503]
- DNAJB1 (118079969): DnaJ homolog subfamily B member 1 [K09507]
- DNAJB2 (118090751): DnaJ homolog subfamily B member 2 [K09508]
- 118091216: DnaJ homolog subfamily B member 2 [K09508]
- DNAJB11 (118093647): DnaJ homolog subfamily B member 11 [K09517]
- DNAJB12 (118096247): DnaJ homolog subfamily B member 12 [K09518]
- DNAJC1 (118091835): DnaJ homolog subfamily C member 1 [K09521]
- DNAJC3 (118084699): DnaJ homolog subfamily C member 3 [K09523]
- 118094764: DnaJ homolog subfamily C member 3 [K09523]
- 118079038: DnaJ homolog subfamily C member 5 [K09525]
- DNAJC5G (118082926): DnaJ homolog subfamily C member 5 [K09525]
- DNAJC5 (118088256): DnaJ homolog subfamily C member 5 [K09525]
- DNAJC5B (118090519): DnaJ homolog subfamily C member 5 [K09525]
- DNAJC10 (118093842): DnaJ homolog subfamily C member 10 [K09530; EC 1.8.4.-]
- SEC63 (118082208): translocation protein SEC63 [K09540]
- CRYAA (118085239): crystallin, alpha A [K09541]
- HSPB6 (118085943): heat shock protein beta-6 [K09542]
- CRYAB (118097389): alpha-crystallin B chain isoform X1 [K09542]
- BAG1 (118095419): BCL2-associated athanogene 1 [K09555]
- BAG2 (118082350): BCL2-associated athanogene 2 [K09556]
- STUB1 (118093118): E3 ubiquitin-protein ligase CHIP [K09561; EC 2.3.2.27]
- HSPBP1 (118095283): hsp70-interacting protein [K09562]
- P4HB (118079745): protein disulfide-isomerase [K09580; EC 5.3.4.1]
- PDIA4 (118078520): protein disulfide-isomerase A4 [K09582; EC 5.3.4.1]
- PDIA6 (118082386): protein disulfide-isomerase A6 [K09584; EC 5.3.4.1]
- ERP29 (118087663): endoplasmic reticulum protein 29 [K09586]
- LMAN1 (118077164): lectin, mannose-binding 1 [K10080]
- LMAN2 (118080518): lectin, mannose-binding 2 [K10082]
- EDEM1 (118080800): ER degradation enhancer, mannosidase alpha-like 1 [K10084]
- EDEM2 (118089064): ER degradation enhancer, mannosidase alpha-like 2 [K10085]
- EDEM3 (118089048): ER degradation enhancer, mannosidase alpha-like 3 [K10086]
- OS9 (118078722): protein OS-9 [K10088]
- FBXO2 (118087922): F-box only protein 2-like [K10099]
- 118086834: F-box only protein 44-like [K10100]
- 118086836: F-box only protein 6-like [K10100]
- 118087072: F-box only protein 44-like [K10100]
- 118087359: F-box only protein 44-like [K10100]
- 118087792: F-box only protein 6-like [K10100]
- UBE2G1 (118096910): ubiquitin-conjugating enzyme E2 G1 isoform X1 [K10575; EC 2.3.2.23]
- UBE2J1 (118082258): ubiquitin-conjugating enzyme E2 J1 [K10578; EC 2.3.2.23]
- UBE4B (118086145): ubiquitin conjugation factor E4 B isoform X1 [K10597; EC 2.3.2.27]
- SYVN1 (118075856): E3 ubiquitin-protein ligase synoviolin isoform X1 [K10601; EC 2.3.2.27]
- AMFR (118086497): E3 ubiquitin-protein ligase AMFR [K10636; EC 2.3.2.36]
- MARCHF6 (118089817): E3 ubiquitin-protein ligase MARCHF6 [K10661; EC 2.3.2.27]
- RNF185 (118075991): E3 ubiquitin-protein ligase RNF185 [K10666; EC 2.3.2.27]
- RNF5 (118081014): E3 ubiquitin-protein ligase RNF5 isoform X1 [K10666; EC 2.3.2.27]
- RAD23A (118097683): UV excision repair protein RAD23 [K10839]
- RAD23B (118097707): UV excision repair protein RAD23 [K10839]
- ERO1A (118076699): ERO1-like protein alpha [K10950; EC 1.8.4.-]
- SEC61A1 (118080745): protein transport protein SEC61 subunit alpha [K10956]
- SEC61A2 (118091215): protein transport protein SEC61 subunit alpha [K10956]
- ERO1B (118081860): ERO1-like protein beta [K10976; EC 1.8.4.-]
- DERL1 (118089732): Derlin-1 [K11519]
- 118078740: UDP-glucose:glycoprotein glucosyltransferase [K11718; EC 2.4.1.-]
- UGGT2 (118084698): UDP-glucose:glycoprotein glucosyltransferase [K11718; EC 2.4.1.-]
- UGGT1 (118093575): UDP-glucose:glycoprotein glucosyltransferase [K11718; EC 2.4.1.-]
- ATXN3 (118081108): ataxin-3 isoform X1 [K11863; EC 3.4.22.-]
- SEC62 (118093635): translocation protein SEC62 [K12275]
- RPN1 (118080740): dolichyl-diphosphooligosaccharide---protein glycosyltransferase subunit 1 (ribophorin I) [K12666]
- RPN2 (118088542): dolichyl-diphosphooligosaccharide---protein glycosyltransferase subunit 2 (ribophorin II) [K12667]
- DAD1 (118094649): dolichyl-diphosphooligosaccharide---protein glycosyltransferase subunit DAD1/OST2 [K12668]
- DDOST (118087403): dolichyl-diphosphooligosaccharide---protein glycosyltransferase subunit DDOST/WBP1 [K12670]
- SSR1 (118089936): translocon-associated protein subunit alpha [K13249]
- SSR2 (118076413): translocon-associated protein subunit beta [K13250]
- VCP (118077154): transitional endoplasmic reticulum ATPase [K13525]
- 118079972: transitional endoplasmic reticulum ATPase-like isoform X1 [K13525]
- YOD1 (118088577): ubiquitin thioesterase OTU1 [K13719; EC 3.1.2.-]
- TXNDC5 (118089787): thioredoxin domain-containing protein 5 [K13984; EC 5.3.4.1]
- DERL3 (118076079): Derlin-2/3 [K13989]
- DERL2 (118097173): Derlin-2/3 [K13989]
- CKAP4 (118090620): cytoskeleton-associated protein 4 [K13999]
- RRBP1 (118079337): ribosome-binding protein 1 [K14000]
- SIL1 (118082527): nucleotide exchange factor SIL1 [K14001]
- PREB (118082919): prolactin regulatory element-binding protein [K14003]
- SEC13 (118080785): protein transport protein SEC13 [K14004]
- SEC31A (118083496): protein transport protein SEC31 [K14005]
- SEC23B (118078216): protein transport protein SEC23 [K14006]
- SEC23A (118082086): protein transport protein SEC23 [K14006]
- SEC24A (118080363): protein transport protein SEC24 [K14007]
- SEC24D (118083346): protein transport protein SEC24 [K14007]
- SEC24B (118084120): protein transport protein SEC24 [K14007]
- SEC24C (118096215): protein transport protein SEC24 [K14007]
- ERLEC1 (118083019): endoplasmic reticulum lectin 1 [K14008]
- BCAP31 (118097541): B-cell receptor-associated protein 31 [K14009]
- 118088791: translocating chain-associated membrane protein 1 [K14010]
- TRAM1 (118090285): translocating chain-associated membrane protein 1 [K14010]
- UBXN6 (118087387): UBX domain-containing protein 6 [K14011]
- NSFL1C (118088984): UBX domain-containing protein 1 [K14012]
- SVIP (118086199): small VCP/p97-interacting protein [K14014]
- NPLOC4 (118079680): nuclear protein localization protein 4 [K14015]
- UFD1 (118076328): ubiquitin fusion degradation protein 1 [K14016]
- PLAA (118075468): phospholipase A-2-activating protein [K14018]
- PPP1R15A (118094791): protein phosphatase 1 regulatory subunit 15A [K14019]
- WFS1 (118083905): wolfamin [K14020]
- BAK1 (118088837): bcl-2 homologous antagonist/killer isoform X1 [K14021]
- SELENOS (118092449): selenoprotein S [K14025]
- SEL1L (118081313): SEL1 protein [K14026]
- SEL1L2 (118082792): SEL1 protein [K14026]
- HERPUD1 (118087444): homocysteine-responsive endoplasmic reticulum-resident ubiquitin-like domain member 1 protein [K14027]
- MAGT1 (118084184): magnesium transporter protein 1 [K19478]
- TUSC3 (118084492): tumor suppressor candidate 3 [K19478]
- MAN1B1 (118083881): LOW QUALITY PROTEIN: endoplasmic reticulum mannosyl-oligosaccharide 1,2-alpha-mannosidase [K23741; EC 3.2.1.209]
- UBXN1 (118076070): UBX domain-containing protein 1/4 [K24348]
- UBXN4 (118092506): UBX domain-containing protein 1/4 [K24348]
- UBXN2A (118082453): UBX domain-containing protein 2A [K24349]
- OSTC (118084329): oligosaccharyltransferase complex subunit OSTC [K26501]
- TMEM258 (118089081): transmembrane protein 258 [K26502]
- KRTCAP2 (118076555): dolichyl-diphosphooligosaccharide--protein glycosyltransferase subunit KCP2 [K28202]
